Gluconeogenesis in Segatella salivae DSM 15606

Class: Carbohydrate biosynthesis. Proteins placed by automatic annotation (unreviewed entries).

Member: fructose-bisphosphatase (EC 3.1.3.11). Genes: fbp (HMPREF9420_0512, E6MLZ5)
  beta-D-fructose 1,6-bisphosphate + H2O = beta-D-fructose 6-phosphate + phosphate [RHEA:11064]
Member: glucose-6-phosphate isomerase (EC 5.3.1.9). Genes: pgi (HMPREF9420_2230, E6MRW2)
  alpha-D-glucose 6-phosphate = beta-D-fructose 6-phosphate [RHEA:11816]
Member: triose-phosphate isomerase (EC 5.3.1.1). Genes: tpiA (HMPREF9420_1250, E6MP32)
  D-glyceraldehyde 3-phosphate = dihydroxyacetone phosphate [RHEA:18585]
Member: phosphoenolpyruvate carboxykinase (ATP) (EC 4.1.1.49). Genes: pckA (HMPREF9420_1772, E6MQK4)
  oxaloacetate + ATP = phosphoenolpyruvate + ADP + CO2 [RHEA:18617]
